# Coenzyme metabolism > tetrapyrrol biosynthesis > heme biosynthesis and modification > phytochromobilin synthase

Organism: Selaginella moellendorffii
Source: MapMan bin assignment (PLAZA 5.0)

Genes assigned to this bin (1):
- SMO353G0322

Identifier: 7.12.5.3
Parent bin: Coenzyme metabolism > tetrapyrrol biosynthesis > heme biosynthesis and modification
